Pyridoxal 5'-phosphate salvage in Actinomycetospora cinnamomea

Class: Cofactor metabolism. Proteins placed by automatic annotation (unreviewed entries).

Sub-pathway: pyridoxal 5'-phosphate from pyridoxine 5'-phosphate
Step 1 of 1: pyridoxal 5'-phosphate synthase (EC 1.4.3.5). Genes: pdxH (C8D89_102371, A0A2U1FM08)
  pyridoxine 5'-phosphate + O2 = pyridoxal 5'-phosphate + H2O2 [RHEA:15149]
  pyridoxamine 5'-phosphate + O2 + H2O = pyridoxal 5'-phosphate + H2O2 + NH4(+) [RHEA:15817]
